Protein homeostasis > ubiquitin-proteasome system > ubiquitin-fold protein deconjugation > RUB deconjugation > COP9 signalosome complex > component CSN3
Trifolium pratense, MapMan bin assignment (PLAZA 5.0)

Identifier: 19.2.3.3.1.3
Parent bin: Protein homeostasis > ubiquitin-proteasome system > ubiquitin-fold protein deconjugation > RUB deconjugation > COP9 signalosome complex

Genes assigned to this bin (1):
- TPR.G7524
